Selenocysteinyl-tRNA(Sec) biosynthesis in Polaromonas vacuolata

Class: Aminoacyl-tRNA biosynthesis. Proteins placed by automatic annotation (unreviewed entries).

Sub-pathway: L-seryl-tRNA(Sec) from L-serine and tRNA(Sec)
Step 1 of 1: serine--tRNA ligase (EC 6.1.1.11). Genes: serS (HC248_02748, A0A6H2HC65)
  tRNA(Ser) + L-serine + ATP = L-seryl-tRNA(Ser) + AMP + diphosphate + H(+) [RHEA:12292]
  tRNA(Sec) + L-serine + ATP = L-seryl-tRNA(Sec) + AMP + diphosphate + H(+) [RHEA:42580]
